Phosphatidylethanolamine biosynthesis in Blastococcus mobilis

Class: Phospholipid metabolism. Proteins placed by automatic annotation (unreviewed entries).

Sub-pathway: phosphatidylethanolamine from CDP-diacylglycerol
Step 2 of 2: phosphatidylserine decarboxylase (EC 4.1.1.65). Genes: psd (SAMN06272737_107186, A0A238WF46)
  a 1,2-diacyl-sn-glycero-3-phospho-L-serine + H(+) = a 1,2-diacyl-sn-glycero-3-phosphoethanolamine + CO2 [RHEA:20828]
